# Lipid metabolism > phytosterol biosynthesis > phytosterol C4-demethylation complex > sterone ketoreductase component SKR

Organism: Hordeum vulgare
Source: MapMan bin assignment (PLAZA 5.0)

Genes assigned to this bin (5):
- Horvu_MOREX_5H01G562500
- Horvu_MOREX_2H01G757800
- Horvu_MOREX_1H01G544100
- Horvu_MOREX_3H01G047400
- Horvu_MOREX_7H01G168500

Identifier: 5.5.2.4
Parent bin: Lipid metabolism > phytosterol biosynthesis > phytosterol C4-demethylation complex
